Aor_draft (panAsp-GEM): Glycolysis/gluconeogenesis
Organism: Aspergillus oryzae
43 reactions and 34 genes.

1. Phosphoenolpyruvate carboxykinase (ATP), EC 4.1.1.49
   ATP + oxaloacetate -> ADP + CO2 + phosphoenolpyruvate  (cytoplasm)
   Genes: AO090003000174

2. Enolase, EC 4.2.1.11
   2-phospho-D-glycerate <-> H2O + phosphoenolpyruvate  (cytoplasm)
   Genes: AO090003000055

3. Pyruvate kinase, EC 2.7.1.40
   ADP + phosphoenolpyruvate -> ATP + pyruvate  (cytoplasm)
   Genes: AO090005001556

4. NADP-dependent alcohol dehydrogenase, EC 1.1.1.2
   ethanol + NADP(+) <-> acetaldehyde + NADPH  (cytoplasm)
   Genes: AO090010000668;AO090005001358;AO090023000460

5. NADP-dependent alcohol dehydrogenase, EC 1.1.1.2
   ethanol + NADP(+) <-> acetaldehyde + NADPH  (cytoplasm)
   Genes: AO090010000668;AO090005001358;AO090023000460

6. NADP-dependent alcohol dehydrogenase, EC 1.1.1.2
   ethanol + NADP(+) <-> acetaldehyde + NADPH  (cytoplasm)
   Genes: AO090010000668;AO090005001358;AO090023000460

7. NADP-dependent alcohol dehydrogenase, EC 1.1.1.2
   ethanol + NADP(+) <-> acetaldehyde + NADPH  (cytoplasm)
   Genes: AO090003000751

8. NAD-dependent alcohol dehydrogenase, EC 1.1.1.1
   ethanol + NAD(+) <-> acetaldehyde + NADH  (cytoplasm)
   Genes: AO090009000634

9. NAD-dependent alcohol dehydrogenase, EC 1.1.1.1
   ethanol + NAD(+) <-> acetaldehyde + NADH  (cytoplasm)
   Genes: AO090012000375;AO090005000125

10. NAD-dependent alcohol dehydrogenase, EC 1.1.1.1
   ethanol + NAD(+) <-> acetaldehyde + NADH  (cytoplasm)
   Genes: AO090012000375;AO090005000125

11. NAD-dependent alcohol dehydrogenase, EC 1.1.1.1
   ethanol + NAD(+) <-> acetaldehyde + NADH  (cytoplasm)
   Genes: AO090038000108

12. NAD-dependent alcohol dehydrogenase, EC 1.1.1.1
   ethanol + NAD(+) <-> acetaldehyde + NADH  (cytoplasm)
   Genes: AO090003001407

13. NAD-dependent alcohol dehydrogenase, EC 1.1.1.1
   ethanol + NAD(+) <-> acetaldehyde + NADH  (mitochondrion)
   Genes: AO090009000634

14. NAD-dependent alcohol dehydrogenase, EC 1.1.1.1
   ethanol + NAD(+) <-> acetaldehyde + NADH  (mitochondrion)
   Genes: AO090012000375;AO090005000125

15. NAD-dependent alcohol dehydrogenase, EC 1.1.1.1
   ethanol + NAD(+) <-> acetaldehyde + NADH  (mitochondrion)
   Genes: AO090012000375;AO090005000125

16. NAD-dependent alcohol dehydrogenase, EC 1.1.1.1
   ethanol + NAD(+) <-> acetaldehyde + NADH  (mitochondrion)
   Genes: AO090038000108

17. NAD-dependent alcohol dehydrogenase, EC 1.1.1.1
   ethanol + NAD(+) <-> acetaldehyde + NADH  (mitochondrion)
   Genes: AO090003001407

18. Pyruvate dehydrogenase complex, EC 1.2.4.1, 2.3.1.12, 1.8.1.4
   CoA + NAD(+) + pyruvate -> acetyl-CoA + CO2 + NADH  (mitochondrion)
   Genes: AO090012000948;AO090003000290 and AO090005000436 and AO090005001450 and AO090011000486 and AO090012000948;AO090003000290 and AO090124000079

19. Hexokinase, EC 2.7.1.1
   ATP + alpha-D-glucose -> ADP + alpha-D-glucose 6-phosphate  (cytoplasm)
   Genes: AO090001000710

20. Glucose-6-phosphatase, EC 3.1.3.9
   alpha-D-glucose 6-phosphate + H2O -> alpha-D-glucose + phosphate  (cytoplasm)
   Genes: AO090113000120

21. Hexokinase, EC 2.7.1.1
   ATP + alpha-D-glucose -> ADP + alpha-D-glucose 6-phosphate  (cytoplasm)
   Genes: AO090005000083

22. Glucose-6-phosphate isomerase, EC 5.3.1.9
   alpha-D-glucose 6-phosphate <-> beta-D-fructofuranose 6-phosphate  (cytoplasm)
   Genes: AO090011000659

23. Glucose-6-phosphate isomerase, EC 5.3.1.9
   beta-D-glucose 6-phosphate <-> beta-D-fructofuranose 6-phosphate  (cytoplasm)
   Genes: AO090011000659

24. Phosphofructokinase, EC 2.7.1.11
   ATP + beta-D-fructofuranose 6-phosphate -> ADP + beta-D-fructofuranose 1,6-bisphosphate  (cytoplasm)
   Genes: AO090003001390;AO090010000444

25. Fructose-bisphosphate aldolase, EC 4.1.2.13
   beta-D-fructofuranose 1,6-bisphosphate <-> D-glyceraldehyde 3-phosphate + glycerone phosphate  (cytoplasm)
   Genes: AO090003000725

26. Fructose-bisphosphate aldolase, EC 4.1.2.13
   beta-D-fructofuranose 1,6-bisphosphate <-> D-glyceraldehyde 3-phosphate + glycerone phosphate  (cytoplasm)
   Genes: AO090010000514

27. Triosephosphate isomerase, EC 5.3.1.1
   glycerone phosphate <-> D-glyceraldehyde 3-phosphate  (cytoplasm)
   Genes: AO090026000543

28. Triosephosphate isomerase, EC 5.3.1.1
   glycerone phosphate <-> D-glyceraldehyde 3-phosphate  (cytoplasm)
   Genes: AO090120000493

29. Glyceraldehyde-3-phosphate dehydrogenase, EC 1.2.1.12
   NAD(+) + phosphate + D-glyceraldehyde 3-phosphate <-> 3-phospho-D-glyceroyl phosphate + NADH  (cytoplasm)
   Genes: AO090011000414;AO090003001322

30. Glyceraldehyde-3-phosphate dehydrogenase, EC 1.2.1.12
   NAD(+) + phosphate + D-glyceraldehyde 3-phosphate <-> 3-phospho-D-glyceroyl phosphate + NADH  (cytoplasm)
   Genes: AO090020000265

31. Glyceraldehyde-3-phosphate dehydrogenase, EC 1.2.1.12
   NAD(+) + phosphate + D-glyceraldehyde 3-phosphate <-> 3-phospho-D-glyceroyl phosphate + NADH  (cytoplasm)
   Genes: AO090011000414;AO090003001322

32. Phosphoglycerate kinase, EC 2.7.2.3
   3-phospho-D-glyceroyl phosphate + ADP <-> 3-phospho-D-glycerate + ATP  (cytoplasm)
   Genes: AO090038000395

33. Phosphoglycerate mutase, EC 5.4.2.1
   3-phospho-D-glycerate <-> 2-phospho-D-glycerate  (cytoplasm)
   Genes: AO090005001300

34. Phosphoglycerate mutase, EC 5.4.2.1
   3-phospho-D-glycerate <-> 2-phospho-D-glycerate  (cytoplasm)
   Genes: AO090120000145

35. Phosphoglycerate mutase, EC 5.4.2.1
   3-phospho-D-glycerate <-> 2-phospho-D-glycerate  (cytoplasm)
   Genes: AO090011000152

36. Phosphoglycerate mutase, EC 5.4.2.1
   3-phospho-D-glycerate <-> 2-phospho-D-glycerate  (cytoplasm)

37. Fructose-1,6-bisphosphatase, EC 3.1.3.11
   beta-D-fructofuranose 1,6-bisphosphate + H2O -> beta-D-fructofuranose 6-phosphate + phosphate  (cytoplasm)
   Genes: AO090003001089

38. Glucose-6-phosphate isomerase, EC 5.3.1.9
   alpha-D-glucose 6-phosphate <-> beta-D-glucose 6-phosphate  (cytoplasm)
   Genes: AO090011000659

39. Glucose-6-phosphatase, EC 3.1.3.9
   beta-D-glucose 6-phosphate + H2O -> beta-D-glucose + phosphate  (cytoplasm)
   Genes: AO090113000120

40. Glucokinase, EC 2.7.1.2
   ATP + beta-D-glucose -> ADP + beta-D-glucose 6-phosphate  (cytoplasm)
   Genes: AO090120000109

41. Hexokinase, EC 2.7.1.1
   ATP + alpha-D-glucose -> ADP + alpha-D-glucose 6-phosphate  (cytoplasm)
   Genes: AO090012000259

42. Hexokinase, EC 2.7.1.1
   ATP + alpha-D-glucose -> ADP + alpha-D-glucose 6-phosphate  (cytoplasm)
   Genes: AO090003001508

43. Hexokinase, EC 2.7.1.1
   ATP + alpha-D-glucose -> ADP + alpha-D-glucose 6-phosphate  (cytoplasm)
   Genes: AO090005000003

Genes: AO090001000710, AO090005000083, AO090012000259, AO090003001508, AO090005000003, AO090120000109, AO090113000120, AO090011000659, AO090003001390;AO090010000444, AO090003000725, AO090010000514, AO090026000543, AO090120000493, AO090011000414;AO090003001322, AO090020000265, AO090038000395, AO090005001300, AO090120000145, AO090011000152, AO090003000055, AO090005001556, AO090003001089, AO090003000174, AO090010000668;AO090005001358;AO090023000460, AO090003000751, AO090009000634, AO090012000375;AO090005000125, AO090038000108, AO090003001407, AO090012000948;AO090003000290, AO090005000436, AO090005001450, AO090011000486, AO090124000079